Protoheme biosynthesis in Acidisphaera rubrifaciens HS-AP3

Class: Porphyrin-containing compound metabolism. Proteins placed by automatic annotation (unreviewed entries).

Sub-pathway: protoheme from protoporphyrin-IX
Step 1 of 1: protoporphyrin ferrochelatase (EC 4.98.1.1); coproporphyrin ferrochelatase (EC 4.99.1.9). Genes: hemH (Asru_0035_01, A0A0D6P439)
  heme b + 2 H(+) = protoporphyrin IX + Fe(2+) [RHEA:22584]
  Fe-coproporphyrin III + 2 H(+) = coproporphyrin III + Fe(2+) [RHEA:49572]
